Organism: Medicago truncatula
Source: MtruncatulaCyc table of 20230103 (computationally predicted pathway/genome database)

Reactions in order:
1. H+ + AMP + H2O => IMP + ammonium (EC 3.5.4.17, 3.5.4.6)
   enzyme: AMP deaminase, encoded by MtrunA17_Chr4g0007011, MtrunA17_Chr7g0242731, MtrunA17_Chr8g0362821, MtrunA17_Chr8g0363391, MtrunA17_Chr8g0363461, MtrunA17_Chr8g0363471, MtrunA17_Chr8g0363481, MtrunA17_Chr8g0363561, MtrunA17_Chr8g0363571
2. IMP + H2O + NAD+ <=> XMP + NADH + H+ (EC 1.1.1.205)
   enzyme: inosine 5'-monophosphate dehydrogenase, encoded by MtrunA17_Chr7g0253221
3. XMP + H2O => xanthosine + phosphate (EC 3.1.3.5)
   enzyme: 5'-nucleotidase, encoded by MtrunA17_Chr5g0437011, MtrunA17_Chr5g0394461, MtrunA17_Chr5g0394441, MtrunA17_Chr5g0394431, MtrunA17_Chr4g0073391, MtrunA17_Chr4g0069341, MtrunA17_Chr3g0141581, MtrunA17_Chr2g0330031, MtrunA17_Chr1g0205501, MtrunA17_Chr1g0196961, MtrunA17_Chr1g0155151
4. xanthosine + H2O => D-ribofuranose + xanthine (EC 3.2.2.1)
   no enzyme is linked to this step in the database
5. IMP + H2O => inosine + phosphate (EC 3.1.3.99, 3.1.3.5)
   enzyme: IMP-specific 5'-nucleotidase, encoded by MtrunA17_Chr5g0437011, MtrunA17_Chr5g0394461, MtrunA17_Chr5g0394441, MtrunA17_Chr5g0394431, MtrunA17_Chr4g0073391, MtrunA17_Chr4g0069341, MtrunA17_Chr3g0141581, MtrunA17_Chr2g0330031, MtrunA17_Chr1g0205501, MtrunA17_Chr1g0196961, MtrunA17_Chr1g0155151
   follows step 1
6. inosine + H2O => D-ribofuranose + hypoxanthine (EC 3.2.2.2)
   enzyme: inosine nucleosidase, encoded by MtrunA17_Chr1g0165351, MtrunA17_Chr1g0165361, MtrunA17_Chr2g0286751, MtrunA17_Chr2g0286761, MtrunA17_Chr2g0286771, MtrunA17_Chr4g0066541, MtrunA17_Chr4g0066571, MtrunA17_Chr7g0266081
7. hypoxanthine + NAD+ + H2O => xanthine + NADH + H+ (EC 1.17.1.4)
   enzyme: hypoxanthine hydroxylase, encoded by MtrunA17_Chr2g0328851
8. xanthine + NAD+ + H2O <=> urate + NADH + H+ (EC 1.17.1.4)
   enzyme: xanthine:NAD+ oxidoreductase, encoded by MtrunA17_Chr2g0328851
   follows step 4

Genes (30): MtrunA17_Chr4g0007011, MtrunA17_Chr7g0242731, MtrunA17_Chr8g0362821, MtrunA17_Chr8g0363391, MtrunA17_Chr8g0363461, MtrunA17_Chr8g0363471, MtrunA17_Chr8g0363481, MtrunA17_Chr8g0363561, MtrunA17_Chr8g0363571, MtrunA17_Chr7g0253221, MtrunA17_Chr5g0437011, MtrunA17_Chr5g0394461, MtrunA17_Chr5g0394441, MtrunA17_Chr5g0394431, MtrunA17_Chr4g0073391, MtrunA17_Chr4g0069341, MtrunA17_Chr3g0141581, MtrunA17_Chr2g0330031, MtrunA17_Chr1g0205501, MtrunA17_Chr1g0196961, MtrunA17_Chr1g0155151, MtrunA17_Chr1g0165351, MtrunA17_Chr1g0165361, MtrunA17_Chr2g0286751, MtrunA17_Chr2g0286761, MtrunA17_Chr2g0286771, MtrunA17_Chr4g0066541, MtrunA17_Chr4g0066571, MtrunA17_Chr7g0266081, MtrunA17_Chr2g0328851

The pathway described above is: adenosine nucleotides degradation I

Identifier: PWY-6596
Synonyms: purine nucleotide catabolism
Pathway class: Adenosine Nucleotide Degradation
Part of: purine nucleotides degradation I (plants)
Evidence in the reference record: computational

Summary (from the reference record of this pathway):
General Background The distinction between nucleoside degradation and salvage is not always straight forward. A general rule is that degradation pathways start with the nucleotide forms and convert them to simpler forms, eventually leading to complete mineralization, while salvage pathways start with either the nucleoside or the free base form, and convert those to the nucleotide forms. Nucleotide recycling is achieved by a combination of both types - a nucleotide is partially degraded via a degradation pathway, but the products are shuttled into a salvage pathway rather then towrds complete mineralization. About This Pathway In most plants, purine nucleotides are completely degraded to CO2 and ammonia via the ureides S-allantoin and allantoate. This degradation proceeds via the intermediates xanthine and urate. The initial step of AMP degradation is the conversion of AMP to IMP, which is converted to xanthine in two alternative routes, via xanthosine or hypoxanthine. The product of this pathway, urate, is converted to to S-allantoin as described in urate degradation to allantoin. The plant pathway is very similar to that found in mammals. However, mammals do not have the enzyme guanosine deaminase (EC 3.5.4.15) [PMID 14725335] (see purine nucleotides degradation II (aerobic)).
